Lipoprotein biosynthesis (N-acyl transfer) in Orlajensenia leifsoniae

Class: Protein modification. Proteins placed by automatic annotation (unreviewed entries).

Member: apolipoprotein N-acyltransferase (EC 2.3.1.269). Genes: lnt (E4M00_06470, A0A4Y9R6H9)
  N-terminal S-1,2-diacyl-sn-glyceryl-L-cysteinyl-[lipoprotein] + a glycerophospholipid = N-acyl-S-1,2-diacyl-sn-glyceryl-L-cysteinyl-[lipoprotein] + a 2-acyl-sn-glycero-3-phospholipid + H(+) [RHEA:48228]
